Organism: Lachancea meyersii CBS 8951. Proteins placed by automatic annotation (unreviewed entries).

Member: tRNA (guanine(46)-N(7))-methyltransferase (EC 2.1.1.33). Genes: TRM8 (LAME_0D08614G, A0A1G4JAT7)
  guanosine(46) in tRNA + S-adenosyl-L-methionine = N(7)-methylguanosine(46) in tRNA + S-adenosyl-L-homocysteine [RHEA:42708]
Other members. Genes: LAME_0G11716G (A0A1G4K9G2)

Pathway: N(7)-methylguanine-tRNA biosynthesis (trna modification) in Lachancea meyersii CBS 8951.
